S phase

Organism: Brassica juncea
Source: Plant Reactome R-BJU-9675781; GO: mitotic S phase (GO:0000084)

Inferred computationally, by protein orthology, from the curated rice pathway; names of forms and residue numbers follow that pathway's proteins.

Parent pathway: Mitosis
Sub-pathways:
- Synthesis of DNA

Genes (sub-pathways included) (58): BjuA02g04890S, BjuA02g09310S, BjuA02g12360S, BjuA02g18400S, BjuA02g20290S, BjuA02g26500S, BjuA02g34400S, BjuA03g19040S, BjuA03g20090S, BjuA03g20760S, BjuA03g31600S, BjuA03g35310S, BjuA04g25310S, BjuA04g26620S, BjuA05g13170S, BjuA06g02830S, BjuA06g09140S, BjuA06g10650S, BjuA06g37430S, BjuA07g06400S, BjuA07g14420S, BjuA07g22300S, BjuA07g23680S, BjuA07g27750S, BjuA09g02720S, BjuA09g03100S, BjuA09g03420S, BjuA09g59090S, BjuA10g06750S, BjuB01g20350S, BjuB01g46230S, BjuB01g47610S, BjuB02g03090S, BjuB02g03920S, BjuB02g08300S, BjuB02g09080S, BjuB02g14060S, BjuB02g48340S, BjuB02g52780S, BjuB02g59210S, BjuB02g67130S, BjuB02g67460S, BjuB03g31360S, BjuB04g01090S, BjuB04g27620S, BjuB05g00170S, BjuB05g02320S, BjuB05g10460S, BjuB05g28120S, BjuB06g08860S, BjuB06g13980S, BjuB06g15550S, BjuB06g40650S, BjuB06g43960S, BjuB07g32300S, BjuB07g32720S, BjuB08g29730S, BjuB08g36190S